A KEGG organism pathway
Organism: Treponema vincentii (Prokaryotes > Bacteria > Spirochaetota > Treponema)
Genes are placed on KEGG's reference pathway by orthology. The organism may not use every step.

Reactions
  UDP-glucose <=> UDP-glucuronate. UDP-glucose + H2O + 2 NAD+ <=> UDP-glucuronate + 2 NADH + 2 H+ (R00286, EC 1.1.1.22). Catalysed by UDPglucose 6-dehydrogenase: GWP43_09390.
  D-Xylulose <=> D-Xylulose 5-phosphate. ATP + D-Xylulose <=> ADP + D-Xylulose 5-phosphate (R01639, EC 2.7.1.17). Catalysed by xylulokinase: xylB (GWP43_06200).
  D-Xylose <=> D-Xylulose (R01432, EC 5.3.1.5). Catalysed by xylose isomerase: xylA (GWP43_06205).
  D-Ribulose 5-phosphate <=> D-Xylulose 5-phosphate (R01529, EC 5.1.3.1). Catalysed by ribulose-phosphate 3-epimerase: rpe (GWP43_09645).
  D-Ribulose 1-phosphate <=> Glycerone phosphate + Glycolaldehyde (R12696, EC 4.1.2.17). Catalysed by L-fuculose-phosphate aldolase: GWP43_10230.

The pathway described above: Pentose and glucuronate interconversions - Treponema vincentii
KEGG pathway trz00040
Class: Metabolism > Carbohydrate metabolism
